Nitrate reduction (denitrification) in Flavobacterium fluviale

Class: Nitrogen metabolism. Proteins placed by automatic annotation (unreviewed entries).

Sub-pathway: dinitrogen from nitrate
Step 2 of 4: nitrite reductase (NO-forming) (EC 1.7.2.1). Genes: nirK (HYN86_11315, A0A344LTA8)
  nitric oxide + Fe(III)-[cytochrome c] + H2O = Fe(II)-[cytochrome c] + nitrite + 2 H(+) [RHEA:15233]
